3,4-dihydroxybenzoate biosynthesis in Fusarium tjaetaba

Class: Aromatic compound metabolism. Proteins placed by automatic annotation (unreviewed entries).

Sub-pathway: 3,4-dihydroxybenzoate from 3-dehydroquinate
Step 1 of 2: 3-dehydroquinate dehydratase (EC 4.2.1.10). Genes: qutE (FTJAE_13857, A0A8H5QE75)
  3-dehydroquinate = 3-dehydroshikimate + H2O [RHEA:21096]
